A KEGG organism pathway
Organism: Planktomarina temperata (Prokaryotes > Bacteria > Alphaproteobacteria > Planktomarina)
Derived from the reference map by orthology, which does not show that the pathway is active here.

## Reaction sequence 1
1. Acetyl-CoA => Acetoacetyl-CoA. 2 Acetyl-CoA <=> CoA + Acetoacetyl-CoA (R00238, EC 2.3.1.9). Catalysed by acetyl-CoA C-acetyltransferase: phaA1 (RCA23_c00230), thlA (RCA23_c00610), RCA23_c02220, phaA2 (RCA23_c05860).
2. Acetoacetyl-CoA => (R)-3-Hydroxybutanoyl-CoA. (R)-3-Hydroxybutanoyl-CoA + NADP+ <=> Acetoacetyl-CoA + NADPH + H+ (R01977, EC 1.1.1.36). Catalysed by acetoacetyl-CoA reductase: phaB (RCA23_c05850).
3. (R)-3-Hydroxybutanoyl-CoA => Crotonoyl-CoA. (R)-3-Hydroxybutanoyl-CoA <=> Crotonoyl-CoA + H2O (R03027, EC 4.2.1.55). Catalysed by 3-hydroxybutyryl-CoA dehydratase: RCA23_c20840.
4. Crotonoyl-CoA => (2S)-Ethylmalonyl-CoA. (2S)-Ethylmalonyl-CoA + NADP+ <=> Crotonoyl-CoA + CO2 + NADPH + H+ (R09291, EC 1.3.1.85). Catalysed by crotonyl-CoA carboxylase/reductase: ccr (RCA23_c09190).
5. (2S)-Ethylmalonyl-CoA <=> (2R)-Ethylmalonyl-CoA (R09979, EC 5.1.99.1). Catalysed by methylmalonyl-CoA/ethylmalonyl-CoA epimerase: RCA23_c01770.
6. (2R)-Ethylmalonyl-CoA <=> (2S)-Methylsuccinyl-CoA (R09292, EC 5.4.99.63). Catalysed by ethylmalonyl-CoA mutase: mcmA1 (RCA23_c09170).
7. (2S)-Methylsuccinyl-CoA => 2-Methylfumaryl-CoA. (2S)-Methylsuccinyl-CoA + Electron-transferring flavoprotein <=> 2-Methylfumaryl-CoA + Reduced electron-transferring flavoprotein (R09293, EC 1.3.8.12). Catalysed by (2S)-methylsuccinyl-CoA dehydrogenase: RCA23_c05210.
8. 2-Methylfumaryl-CoA => L-erythro-3-Methylmalyl-CoA. L-erythro-3-Methylmalyl-CoA <=> 2-Methylfumaryl-CoA + H2O (R05076, EC 4.2.1.148). Catalysed by 2-methylfumaryl-CoA hydratase: RCA23_c14030.
9. L-erythro-3-Methylmalyl-CoA => Propanoyl-CoA + Glyoxylate. Propanoyl-CoA + Glyoxylate <=> L-erythro-3-Methylmalyl-CoA (R00934, EC 4.1.3.24). Catalysed by malyl-CoA/(S)-citramalyl-CoA lyase: mclA (RCA23_c05980).
10. Glyoxylate <=> L-Malyl-CoA. L-Malyl-CoA <=> Acetyl-CoA + Glyoxylate (R00473, EC 4.1.3.24). Catalysed by malyl-CoA/(S)-citramalyl-CoA lyase: mclA.
11. L-Malyl-CoA => (S)-Malate. L-Malyl-CoA + H2O <=> (S)-Malate + CoA (R10612, EC 3.1.2.30). Catalysed by (3S)-malyl-CoA thioesterase: citE (RCA23_c14020).
12. From the product of step 9: Propanoyl-CoA => (S)-Methylmalonyl-CoA. ATP + Propanoyl-CoA + HCO3- <=> ADP + Orthophosphate + (S)-Methylmalonyl-CoA (R01859, EC 6.4.1.3). Catalysed by propionyl-CoA carboxylase alpha subunit: accC2 (RCA23_c28190); propionyl-CoA carboxylase beta subunit: RCA23_c28210.
13. (S)-Methylmalonyl-CoA => (R)-Methylmalonyl-CoA. (R)-Methylmalonyl-CoA <=> (S)-Methylmalonyl-CoA (R02765, EC 5.1.99.1). Catalysed by methylmalonyl-CoA/ethylmalonyl-CoA epimerase: RCA23_c01770.
14. (R)-Methylmalonyl-CoA <=> Succinyl-CoA (R00833, EC 5.4.99.2). Catalysed by methylmalonyl-CoA mutase: mcmA2 (RCA23_c28170).

## Reaction sequence 2 (genes listed for only part of it)
1. Oxaloacetate + Acetyl-CoA <=> Citrate. Citrate + CoA <=> Acetyl-CoA + H2O + Oxaloacetate (R00351, EC 2.3.3.1). Catalysed by citrate synthase: gltA (RCA23_c14870).
2. Citrate <=> cis-Aconitate. Citrate <=> cis-Aconitate + H2O (R01325, EC 4.2.1.3). Catalysed by aconitate hydratase A / 2-methylisocitrate dehydratase: acnA (RCA23_c18290).
3. cis-Aconitate <=> Isocitrate. Isocitrate <=> cis-Aconitate + H2O (R01900, EC 4.2.1.3). Catalysed by aconitate hydratase A / 2-methylisocitrate dehydratase: acnA.
4. Isocitrate => Oxalosuccinate. Isocitrate + NADP+ <=> Oxalosuccinate + NADPH + H+ (R01899, EC 1.1.1.42). Catalysed by isocitrate dehydrogenase: icd (RCA23_c03030).
5. Oxalosuccinate => 2-Oxoglutarate. Oxalosuccinate <=> 2-Oxoglutarate + CO2 (R00268, EC 1.1.1.42). Catalysed by isocitrate dehydrogenase: icd.
6. 2-Oxoglutarate => L-Glutamate. L-Glutamate + NADP+ + H2O <=> 2-Oxoglutarate + Ammonia + NADPH + H+ (R00248, EC 1.4.1.3). Catalysed by glutamate dehydrogenase (NAD(P)+): gluD (RCA23_c21780).
7. L-Glutamate => L-threo-3-Methylaspartate. Reaction R00262. No gene is listed for this step.
8. L-threo-3-Methylaspartate => Mesaconate. Reaction R03696. No gene is listed for this step.
9. Mesaconate => 2-Methylfumaryl-CoA. Reaction R10904. No gene is listed for this step.
10. 2-Methylfumaryl-CoA => L-erythro-3-Methylmalyl-CoA. Reaction R05076 (RCA23_c14030), as in step 8 of reaction sequence 1.
11. L-erythro-3-Methylmalyl-CoA => Glyoxylate. Reaction R00934 (mclA), as in step 9 of reaction sequence 1.
12. Glyoxylate + Acetyl-CoA <=> L-Malyl-CoA. Reaction R00473 (mclA), as in step 10 of reaction sequence 1.
13. L-Malyl-CoA => (S)-Malate. Reaction R10612 (citE), as in step 11 of reaction sequence 1.
14. (S)-Malate <=> Oxaloacetate. (S)-Malate + NAD+ <=> Oxaloacetate + NADH + H+ (R00342, EC 1.1.1.37). Catalysed by malate dehydrogenase: mdh (RCA23_c14010).

## Further reactions
* 2-Phosphoglycolate => Glycolate. 2-Phosphoglycolate + H2O <=> Glycolate + Orthophosphate (R01334, EC 3.1.3.18). Catalysed by phosphoglycolate phosphatase: RCA23_c13420, RCA23_c22010, RCA23_c23920.
* Glycolate + Oxygen <=> Glyoxylate + Hydrogen peroxide (R00475, EC 1.1.3.15). Catalysed by glycolate dehydrogenase FAD-linked subunit: glcD (RCA23_c01190); glycolate dehydrogenase FAD-binding subunit: glcE (RCA23_c01200); glycolate dehydrogenase iron-sulfur subunit: glcF (RCA23_c01210).
* Glyoxylate + L-Glutamate => 2-Oxoglutarate + Glycine. Glycine + 2-Oxoglutarate <=> Glyoxylate + L-Glutamate (R00372, EC 2.6.1.44). Catalysed by alanine-glyoxylate transaminase / serine-glyoxylate transaminase / serine-pyruvate transaminase: sgaA1 (RCA23_c09760), sgaA2 (RCA23_c28310).
* Glyoxylate => Glycine. L-Alanine + Glyoxylate <=> Pyruvate + Glycine (R00369, EC 2.6.1.44). Catalysed by alanine-glyoxylate transaminase / serine-glyoxylate transaminase / serine-pyruvate transaminase: sgaA1, sgaA2.
* Glycine => L-Serine. 5,10-Methylenetetrahydrofolate + Glycine + H2O <=> Tetrahydrofolate + L-Serine (R00945, EC 2.1.2.1). Catalysed by glycine hydroxymethyltransferase: glyA (RCA23_c02000).
* L-Serine + Glyoxylate <=> Hydroxypyruvate + Glycine (R00588, EC 2.6.1.45). Catalysed by alanine-glyoxylate transaminase / serine-glyoxylate transaminase / serine-pyruvate transaminase: sgaA1, sgaA2.
* Hydroxypyruvate => D-Glycerate. D-Glycerate + NAD+ <=> Hydroxypyruvate + NADH + H+ (R01388, EC 1.1.1.81). Catalysed by glyoxylate/hydroxypyruvate reductase: ghrA (RCA23_c25200).
* Hydroxypyruvate => D-Glycerate. D-Glycerate + NADP+ <=> Hydroxypyruvate + NADPH + H+ (R01392, EC 1.1.1.79, 1.1.1.81). Catalysed by glyoxylate/hydroxypyruvate reductase: ghrA.
* Glycine => Ammonia. Glycine + Tetrahydrofolate + NAD+ <=> 5,10-Methylenetetrahydrofolate + Ammonia + CO2 + NADH + H+ (R01221, EC 1.4.1.27). Catalysed by glycine cleavage system P protein (glycine dehydrogenase): gcvP (RCA23_c20300); dihydrolipoyl dehydrogenase: lpd1 (RCA23_c14290), lpd2 (RCA23_c14600); glycine cleavage system T protein (aminomethyltransferase): gcvT2 (RCA23_c20280); glycine cleavage system H protein: gcvH (RCA23_c20290).
* (S)-Malate <=> Glyoxylate. (S)-Malate + CoA <=> Acetyl-CoA + H2O + Glyoxylate (R00472, EC 2.3.3.9). Catalysed by malate synthase: glcB (RCA23_c10630).
* Formate <=> CO2. Formate + NAD+ <=> H+ + CO2 + NADH (R00519, EC 1.17.1.9). Catalysed by formate dehydrogenase major subunit: fdhA (RCA23_c23060), fdh (RCA23_c28850); formate dehydrogenase iron-sulfur subunit: fdhB (RCA23_c23050); formate dehydrogenase subunit gamma: fdhI (RCA23_c23040); formate dehydrogenase beta subunit: nuoEF (RCA23_c27540).
* Glycolate <=> Glyoxylate. Glycolate + NADP+ <=> Glyoxylate + NADPH + H+ (R00465, EC 1.1.1.79). Catalysed by glyoxylate/hydroxypyruvate reductase: ghrA.
* Glycolate => Glyoxylate. Glycolate + Acceptor <=> Glyoxylate + Reduced acceptor (R00476, EC 1.1.99.14). Catalysed by glycolate dehydrogenase FAD-linked subunit: glcD; glycolate dehydrogenase FAD-binding subunit: glcE; glycolate dehydrogenase iron-sulfur subunit: glcF.
* L-Glutamate => L-Glutamine. ATP + L-Glutamate + Ammonia <=> ADP + Orthophosphate + L-Glutamine (R00253, EC 6.3.1.2). Catalysed by glutamine synthetase: glnA1 (RCA23_c11790), glnA2 (RCA23_c18170), glnA3 (RCA23_c23640), puuA2 (RCA23_c27810), puuA3 (RCA23_c27830).
* D-Glycerate <=> 2-Hydroxy-3-oxopropanoate. D-Glycerate + NAD+ <=> 2-Hydroxy-3-oxopropanoate + NADH + H+ (R01745, EC 1.1.1.60). Catalysed by 2-hydroxy-3-oxopropionate reductase: glxR (RCA23_c17660).
* D-Glycerate <=> 2-Hydroxy-3-oxopropanoate. D-Glycerate + NADP+ <=> 2-Hydroxy-3-oxopropanoate + NADPH + H+ (R01747, EC 1.1.1.60). Catalysed by 2-hydroxy-3-oxopropionate reductase: glxR.
* D-Glycerate => 2-Phospho-D-glycerate. D-Glycerate + ATP <=> 2-Phospho-D-glycerate + ADP (R08572, EC 2.7.1.165). Catalysed by glycerate 2-kinase: RCA23_c18670.
* Acetate => Acetyl-CoA. ATP + Acetate + CoA <=> AMP + Diphosphate + Acetyl-CoA (R00235, EC 6.2.1.1). Catalysed by acetyl-CoA synthetase: acsA1 (RCA23_c03900), acsA2 (RCA23_c10730).
* 4-Hydroxy-2-oxoglutarate <=> Pyruvate + Glyoxylate (R00470, EC 4.1.3.42). Catalysed by 2-dehydro-3-deoxyphosphogluconate aldolase / (4S)-4-hydroxy-2-oxoglutarate aldolase: eda (RCA23_c16960).

This pathway is Glyoxylate and dicarboxylate metabolism - Planktomarina temperata.
KEGG pathway ptp00630
Class: Metabolism > Carbohydrate metabolism

## Modules complete in this genome
* Ethylmalonyl pathway (M00373)
* Propanoyl-CoA metabolism, propanoyl-CoA => succinyl-CoA (M00741)
* Glycine cleavage system (M00621)
